UDP-N-acetyl-alpha-D-glucosamine biosynthesis in Alteripontixanthobacter maritimus

Class: Nucleotide-sugar biosynthesis. Proteins placed by automatic annotation (unreviewed entries).

Sub-pathway: UDP-N-acetyl-alpha-D-glucosamine from N-acetyl-alpha-D-glucosamine 1-phosphate
Step 1 of 1: UDP-N-acetylglucosamine diphosphorylase (EC 2.7.7.23); glucosamine-1-phosphate N-acetyltransferase (EC 2.3.1.157). Genes: glmU (HME9302_00732, A0A369Q4Y5)
  N-acetyl-alpha-D-glucosamine 1-phosphate + UTP + H(+) = UDP-N-acetyl-alpha-D-glucosamine + diphosphate [RHEA:13509]
  alpha-D-glucosamine 1-phosphate + acetyl-CoA = N-acetyl-alpha-D-glucosamine 1-phosphate + CoA + H(+) [RHEA:13725]
